SRR22360817_bin.21 (ParkinsonLab/Chicken_microbiome): formaldehyde assimilation I (serine pathway)
Organism: Candidatus Gallimonas intestinavium
3 reactions and 2 genes.

- 2-Phospho-D-glycerate ⇌ 3-Phosphoglycerate in the cytosol. 2-Phospho-D-glycerate 2,3-phosphomutase (EC 5.4.2.12), encoded by k141_79354_2509_3663. KEGG R01518; MetaNetX MNXR102547.
- H2O + Glycine + 5-10-Methylenetetrahydrofolate ⇌ L-Serine + Tetrahydrofolate in the cytosol. 5,10-Methylenetetrahydrofolate:glycine hydroxymethyltransferase (EC 2.1.2.1), encoded by k141_151965_5302_4289. KEGG R00945; MetaNetX MNXR100142.
- L-Serine + H4MPT → H2O + Glycine + 5,10-Methylenetetrahydromethanopterin in the cytosol. 5,10-methylenetetrahydromethanopterin:glycine hydroxymethyltransferase (EC 2.1.2.1), encoded by k141_151965_5302_4289. Closed in the default model.

Genes: k141_151965_5302_4289, k141_79354_2509_3663